NAD Metabolism in Rhodopirellula maiorica SM1
Subsystem of EMBL GEMs Rhodopirellula maiorica SM1, a genome-scale metabolic model of Rhodopirellula maiorica SM1. It holds 6 reactions and 4 genes.
The model file names no subsystems; reactions are grouped by the subsystem or pathway that their identifiers have in BiGG, VMH, KEGG or MetaCyc, so a group may be only a fragment of its pathway.

- ATP + Deamino-NAD+ + L-Glutamine + H2O => AMP + L-Glutamate + H+ + Nicotinamide adenine dinucleotide + Diphosphate in the cytosol. Nicotinate-mononucleotide adenylyltransferase (EC 6.3.5.1), encoded by WP_081614290.1.
- H2O + NMN => Phosphate + N Ribosylnicotinamide C11H15N2O5 in the cytosol. Nicotinamide ribonucleotide phosphohydrolase (EC 3.1.3.5), encoded by WP_040763754.1 or WP_040765928.1.
- Phosphate + N Ribosylnicotinamide C11H15N2O5 <=> H+ + Nicotinamide + Alpha-D-Ribose 1-phosphate in the cytosol. Purine nucleoside phosphorylase (EC 2.4.2.1), encoded by WP_008695259.1.
- H+ + Nicotinate + Alpha-D-Ribose 1-phosphate => Phosphate + Nicotinate D-ribonucleoside in the cytosol. Nucleotide phosphatase (EC 2.4.2.1), encoded by WP_008695259.1.
- ATP + Nicotinate D-ribonucleoside => ADP + H+ + Nicotinate D-ribonucleotide in the cytosol. Nicotinate D-ribonucleotide synthase (ATP) (EC 2.7.1.173), encoded by WP_040763754.1 or WP_040765928.1.
- H2O + Nicotinate D-ribonucleotide => Phosphate + Nicotinate D-ribonucleoside in the cytosol. 5'-nucleotidase (EC 3.1.3.5), encoded by WP_040763754.1.

Genes: WP_081614290.1, WP_040763754.1, WP_040765928.1, WP_008695259.1